Organism: Capnocytophaga ochracea DSM 7271. Proteins placed by automatic annotation (unreviewed entries).

Sub-pathway: glycine from L-serine
Step 1 of 1: glycine hydroxymethyltransferase (EC 2.1.2.1). Genes: glyA (Coch_1617, C7M782)
  (6R)-5,10-methylene-5,6,7,8-tetrahydrofolate + glycine + H2O = (6S)-5,6,7,8-tetrahydrofolate + L-serine [RHEA:15481]

Pathway: glycine biosynthesis (amino-acid biosynthesis) in Capnocytophaga ochracea DSM 7271.
